One subsystem of AGORA2 Mitsuokella multacida DSM 20544, a genome-scale metabolic model of Mitsuokella multacida DSM 20544, version 2.01: 5 reactions and 5 genes.
Reactions are grouped by the subsystem they have in other AGORA2 strains.

- Coproporphyrinogen III + 2 H+ + O2 => 2 CO2 + 2 H2O + Protoporphyrinogen IX in the cytoplasm. Coproporphyrinogen Oxidase (O2 Required) (EC 1.3.3.3), encoded by 500635.8.peg.1426.
- L-Glutamate 1-semialdehyde <=> 5-Amino-4-oxopentanoate in the cytoplasm. glutamate-1-semialdehyde aminotransferase (EC 5.4.3.8), encoded by 500635.8.peg.384.
- 2 5-Amino-4-oxopentanoate => 2 H2O + H+ + Porphobilinogen in the cytoplasm. Porphobilinogen Synthase (EC 4.2.1.24), encoded by 500635.8.peg.383.
- H2O + 4 Porphobilinogen => Hydroxymethylbilane + 4 Ammonium in the cytoplasm. Hydroxymethylbilane Synthase (EC 2.5.1.61, 4.3.1.8), encoded by 500635.8.peg.381.
- Hydroxymethylbilane => H2O + Uroporphyrinogen III in the cytoplasm. Uroporphyrinogen-Iii Synthase (EC 4.2.1.75), encoded by 500635.8.peg.382.

Subsystem: Heme synthesis